L-phenylalanine degradation in Neisseria shayeganii 871

Class: Amino-acid degradation. Proteins placed by automatic annotation (unreviewed entries).

Sub-pathway: acetoacetate and fumarate from L-phenylalanine
Step 1 of 6: phenylalanine 4-monooxygenase (EC 1.14.16.1). Genes: phhA (HMPREF9371_0254, G4CF65)
  (6R)-L-erythro-5,6,7,8-tetrahydrobiopterin + L-phenylalanine + O2 = (4aS,6R)-4a-hydroxy-L-erythro-5,6,7,8-tetrahydrobiopterin + L-tyrosine [RHEA:20273]
